# Cellular respiration > oxidative phosphorylation > cytochrome c reductase complex > component QCR8

Organism: Oryza sativa ssp. indica
Source: MapMan bin assignment (PLAZA 5.0)

Genes assigned to this bin (1):
- OsR498G0611712300.01

Identifier: 2.4.3.7
Parent bin: Cellular respiration > oxidative phosphorylation > cytochrome c reductase complex
